A KEGG organism pathway
Organism: Dipodomys ordii (Ord's kangaroo rat) (Eukaryotes > Animals > Mammals > Rodents)
Derived from the reference map by orthology, which does not show that the pathway is active here.

Genes
Pold1 (105994258): DNA polymerase delta catalytic subunit [K02327; EC 2.7.7.7]
Pold2 (105998308): DNA polymerase delta subunit 2 [K02328]
Ssbp1 (105989447): single-stranded DNA-binding protein, mitochondrial [K03111]
Pold3 (105984092): DNA polymerase delta subunit 3 [K03504]
Pold4 (105989268): DNA polymerase delta subunit 4 isoform X1 [K03505]
Pcna (105981764): proliferating cell nuclear antigen [K04802]
Rpa1 (105985853): replication protein A 70 kDa DNA-binding subunit [K07466]
Mlh1 (105993750): DNA mismatch repair protein Mlh1 isoform X1 [K08734]
Msh2 (105986810): DNA mismatch repair protein Msh2 [K08735]
Msh3 (105985316): DNA mismatch repair protein Msh3 [K08736]
Msh6 (105986844): DNA mismatch repair protein Msh6 [K08737]
Mlh3 (105985421): DNA mismatch repair protein Mlh3 isoform X1 [K08739]
Rpa2 (105998168): replication protein A 32 kDa subunit isoform X1 [K10739]
Rpa3 (105988382): replication protein A 14 kDa subunit [K10740]
105982321: replication protein A 30 kDa subunit-like [K10741]
Exo1 (105989628): exonuclease 1 [K10746; EC 3.1.-.-]
Lig1 (106000956): DNA ligase 1 isoform X1 [K10747; EC 6.5.1.1, 6.5.1.6, 6.5.1.7]
Rfc1 (105980286): replication factor C subunit 1 isoform X1 [K10754]
Rfc2 (105998500): replication factor C subunit 2 [K10755]
Rfc4 (105999703): replication factor C subunit 4 isoform X1 [K10755]
Rfc5 (105984271): replication factor C subunit 5 [K10756]
Rfc3 (105997138): replication factor C subunit 3 [K10756]
Pms2 (105990884): mismatch repair endonuclease PMS2 [K10858]

The pathway described above: Mismatch repair - Dipodomys ordii (Ord's kangaroo rat)
KEGG pathway dord03430
Class: Genetic Information Processing > Replication and repair
